# Galactose metabolism - Lactuca sativa (garden lettuce)
KEGG pathway lsv00052
Organism: Lactuca sativa (garden lettuce) (Eukaryotes > Plants > Eudicots > Daisy family)
Genes are placed on KEGG's reference pathway by orthology. The organism may not use every step.
Class: Metabolism > Carbohydrate metabolism

Galactose degradation, Leloir pathway, galactose => alpha-D-glucose-1P (module M00632, partly present):
1. D-Galactose <=> alpha-D-Galactose (R10619, EC 5.1.3.3). Catalysed by aldose 1-epimerase: LOC111906798 (111906798), LOC111882661 (111882661).
2. alpha-D-Galactose => alpha-D-Galactose 1-phosphate. Reaction R01092. No gene is listed for this step.
3. alpha-D-Galactose 1-phosphate + UDP-glucose <=> UDP-alpha-D-galactose + D-Glucose 1-phosphate. UDP-glucose + alpha-D-Galactose 1-phosphate <=> D-Glucose 1-phosphate + UDP-alpha-D-galactose (R00955, EC 2.7.7.12). Catalysed by UDPglucose--hexose-1-phosphate uridylyltransferase: 111900849.
4. UDP-alpha-D-galactose <=> UDP-glucose. UDP-glucose <=> UDP-alpha-D-galactose (R00291, EC 5.1.3.2). Catalysed by UDP-glucose 4-epimerase: LOC111898766 (111898766), LOC111894285 (111894285), UGE3 (111920804), UGE5 (111918798).

Further reactions:
  D-Tagatose 6-phosphate <=> D-Tagatose 1,6-bisphosphate. D-Tagatose 6-phosphate + ATP <=> D-Tagatose 1,6-bisphosphate + ADP (R03236, EC 2.7.1.11). Catalysed by 6-phosphofructokinase 1: PFK2 (111895437), LOC111918376 (111918376), LOC111915981 (111915981), PFK4 (111905840), LOC111908950 (111908950), LOC111906091 (111906091), LOC111895239 (111895239), LOC111876612 (111876612), LOC111886168 (111886168).
  D-Tagatose 6-phosphate <=> D-Tagatose 1,6-bisphosphate. CTP + D-Tagatose 6-phosphate <=> CDP + D-Tagatose 1,6-bisphosphate (R03237, EC 2.7.1.11). Catalysed by 6-phosphofructokinase 1: PFK2, LOC111918376, LOC111915981, PFK4, LOC111908950, LOC111906091, LOC111895239, LOC111876612, LOC111886168.
  D-Tagatose 6-phosphate <=> D-Tagatose 1,6-bisphosphate. UTP + D-Tagatose 6-phosphate <=> UDP + D-Tagatose 1,6-bisphosphate (R03238, EC 2.7.1.11). Catalysed by 6-phosphofructokinase 1: PFK2, LOC111918376, LOC111915981, PFK4, LOC111908950, LOC111906091, LOC111895239, LOC111876612, LOC111886168.
  D-Tagatose 6-phosphate <=> D-Tagatose 1,6-bisphosphate. ITP + D-Tagatose 6-phosphate <=> IDP + D-Tagatose 1,6-bisphosphate (R03239, EC 2.7.1.11). Catalysed by 6-phosphofructokinase 1: PFK2, LOC111918376, LOC111915981, PFK4, LOC111908950, LOC111906091, LOC111895239, LOC111876612, LOC111886168.
  alpha-D-Galactose 1-phosphate <=> UDP-alpha-D-galactose. UTP + alpha-D-Galactose 1-phosphate <=> Diphosphate + UDP-alpha-D-galactose (R00502, EC 2.7.7.64). Catalysed by UDP-sugar pyrophosphorylase: USP (111901456).
  Lactose => alpha-D-Glucose + D-Galactose. Lactose + H2O <=> alpha-D-Glucose + D-Galactose (R01678, EC 3.2.1.23). Catalysed by beta-galactosidase: LOC111909667 (111909667); beta-galactosidase: BGAL17 (111889048).
  alpha-D-Glucose <=> alpha-D-Glucose 6-phosphate. ATP + alpha-D-Glucose <=> ADP + alpha-D-Glucose 6-phosphate (R01786, EC 2.7.1.1). Catalysed by hexokinase: HXK3 (111888746), LOC111900080 (111900080), HKL3 (111896250), LOC111910298 (111910298), LOC111903825 (111903825), LOC111888031 (111888031).
  Galactan => D-Galactose. Galactan + H2O <=> D-Galactose + Galactan (R01105, EC 3.2.1.23). Catalysed by beta-galactosidase: LOC111909667.
  UDP-alpha-D-galactose => alpha-D-Galactosyl-(1->3)-1D-myo-inositol. UDP-alpha-D-galactose + myo-Inositol <=> UDP + alpha-D-Galactosyl-(1->3)-1D-myo-inositol (R01192, EC 2.4.1.123). Catalysed by inositol 3-alpha-galactosyltransferase: 111920377, 111911119.
  alpha-D-Galactosyl-(1->3)-1D-myo-inositol <=> D-Galactose + myo-Inositol. alpha-D-Galactosyl-(1->3)-1D-myo-inositol + H2O <=> myo-Inositol + D-Galactose (R01194, EC 3.2.1.22). Catalysed by alpha-galactosidase: LOC111885362 (111885362), LOC111885384 (111885384), LOC111916325 (111916325), LOC111884413 (111884413).
  Sucrose + alpha-D-Galactosyl-(1->3)-1D-myo-inositol => Raffinose. alpha-D-Galactosyl-(1->3)-1D-myo-inositol + Sucrose <=> myo-Inositol + Raffinose (R02411, EC 2.4.1.82). Catalysed by raffinose synthase: 111888702, 111914360, DIN10 (111881860), SIP2 (111887576).
  Raffinose => Sucrose. Raffinose + H2O <=> D-Galactose + Sucrose (R01103, EC 3.2.1.22). Catalysed by alpha-galactosidase: LOC111885362, LOC111885384, LOC111916325, LOC111884413.
  Sucrose => D-Glucose + D-Fructose. Sucrose + H2O <=> D-Fructose + D-Glucose (R00801, EC 3.2.1.20, 3.2.1.26). Catalysed by alpha-glucosidase: 111901860, 111901862; beta-fructofuranosidase: LOC111885365 (111885365), LOC111921013 (111921013), LOC111921015 (111921015), LOC111921108 (111921108), LOC111910854 (111910854), LOC111904562 (111904562), LOC111917231 (111917231), LOC111917233 (111917233), LOC111921064 (111921064), LOC111902010 (111902010), LOC111877666 (111877666), LOC111882574 (111882574), LOC111882591 (111882591), LOC111883991 (111883991), LOC111884003 (111884003).
  Raffinose => Melibiose. Raffinose + H2O <=> Melibiose + D-Fructose (R02410, EC 3.2.1.26). Catalysed by beta-fructofuranosidase: LOC111885365, LOC111921013, LOC111921015, LOC111921108, LOC111910854, LOC111904562, LOC111917231, LOC111917233, LOC111921064, LOC111902010, LOC111877666, LOC111882574, LOC111882591, LOC111883991, LOC111884003.
  Melibiose => D-Galactose + D-Glucose. Melibiose + H2O <=> D-Galactose + D-Glucose (R01101, EC 3.2.1.22). Catalysed by alpha-galactosidase: LOC111885362, LOC111885384, LOC111916325, LOC111884413.
  Stachyose => D-Galactose + Raffinose. Stachyose + H2O <=> Raffinose + D-Galactose (R03634, EC 3.2.1.22). Catalysed by alpha-galactosidase: LOC111885362, LOC111885384, LOC111916325, LOC111884413.
  Stachyose => D-Gal alpha 1->6D-Gal alpha 1->6D-Glucose. Stachyose + H2O <=> D-Gal alpha 1->6D-Gal alpha 1->6D-Glucose + D-Fructose (R03635, EC 3.2.1.26). Catalysed by beta-fructofuranosidase: LOC111885365, LOC111921013, LOC111921015, LOC111921108, LOC111910854, LOC111904562, LOC111917231, LOC111917233, LOC111921064, LOC111902010, LOC111877666, LOC111882574, LOC111882591, LOC111883991, LOC111884003.
  D-Gal alpha 1->6D-Gal alpha 1->6D-Glucose => Melibiose + D-Galactose. D-Gal alpha 1->6D-Gal alpha 1->6D-Glucose + H2O <=> D-Galactose + Melibiose (R05549, EC 3.2.1.22). Catalysed by alpha-galactosidase: LOC111885362, LOC111885384, LOC111916325, LOC111884413.
  D-Glucose 1-phosphate <=> UDP-glucose. UTP + D-Glucose 1-phosphate <=> Diphosphate + UDP-glucose (R00289, EC 2.7.7.64, 2.7.7.9). Catalysed by UTP--glucose-1-phosphate uridylyltransferase: 111890601, 111921844, 111883436; UDP-sugar pyrophosphorylase: USP.
  D-Glucose 1-phosphate <=> alpha-D-Glucose 6-phosphate (R00959, EC 5.4.2.2). Catalysed by phosphoglucomutase: LOC111890375 (111890375), PGM (111901682).
  3-beta-D-Galactosyl-sn-glycerol <=> Glycerol + D-Galactose. 3-beta-D-Galactosyl-sn-glycerol + H2O <=> D-Galactose + Glycerol (R01104, EC 3.2.1.22). Catalysed by alpha-galactosidase: LOC111885362, LOC111885384, LOC111916325, LOC111884413.
  Epimelibiose <=> D-Mannose + D-Galactose. Epimelibiose + H2O <=> D-Mannose + D-Galactose (R01329, EC 3.2.1.22). Catalysed by alpha-galactosidase: LOC111885362, LOC111885384, LOC111916325, LOC111884413.
  Melibiitol <=> D-Sorbitol + D-Galactose. Melibiitol + H2O <=> D-Sorbitol + D-Galactose (R02926, EC 3.2.1.22). Catalysed by alpha-galactosidase: LOC111885362, LOC111885384, LOC111916325, LOC111884413.
